L-histidine biosynthesis in Terrimicrobium sacchariphilum

Class: Amino-acid biosynthesis. Proteins placed by automatic annotation (unreviewed entries).

Sub-pathway: L-histidine from 5-phospho-alpha-D-ribose 1-diphosphate
Step 1 of 9: ATP phosphoribosyltransferase (EC 2.4.2.17). Genes: hisG (TSACC_3121, A0A146GCG2)
  1-(5-phospho-beta-D-ribosyl)-ATP + diphosphate = 5-phospho-alpha-D-ribose 1-diphosphate + ATP [RHEA:18473]
Step 3 of 9: phosphoribosyl-AMP cyclohydrolase (EC 3.5.4.19); phosphoribosyl-ATP diphosphatase (EC 3.6.1.31). Genes: hisI (TSACC_23151, A0A146GDZ3)
  1-(5-phospho-beta-D-ribosyl)-5'-AMP + H2O = 1-(5-phospho-beta-D-ribosyl)-5-[(5-phospho-beta-D-ribosylamino)methylideneamino]imidazole-4-carboxamide [RHEA:20049]
  1-(5-phospho-beta-D-ribosyl)-ATP + H2O = 1-(5-phospho-beta-D-ribosyl)-5'-AMP + diphosphate + H(+) [RHEA:22828]
Step 4 of 9: 1-(5-phosphoribosyl)-5-[(5-phosphoribosylamino)methylideneamino]imidazole-4-carboxamide isomerase (EC 5.3.1.16). Genes: hisA (TSACC_21329, A0A146G8F6)
  1-(5-phospho-beta-D-ribosyl)-5-[(5-phospho-beta-D-ribosylamino)methylideneamino]imidazole-4-carboxamide = 5-[(5-phospho-1-deoxy-D-ribulos-1-ylimino)methylamino]-1-(5-phospho-beta-D-ribosyl)imidazole-4-carboxamide [RHEA:15469]
Step 5 of 9: imidazole glycerol-phosphate synthase (EC 4.3.2.10). Genes: hisF (TSACC_3211, A0A146GET4)
  5-[(5-phospho-1-deoxy-D-ribulos-1-ylimino)methylamino]-1-(5-phospho-beta-D-ribosyl)imidazole-4-carboxamide + L-glutamine = D-erythro-1-(imidazol-4-yl)glycerol 3-phosphate + 5-amino-1-(5-phospho-beta-D-ribosyl)imidazole-4-carboxamide + L-glutamate + H(+) [RHEA:24793]
Step 5 of 9: imidazole glycerol-phosphate synthase (EC 4.3.2.10); glutaminase (EC 3.5.1.2). Genes: hisH (TSACC_21328, A0A146G571)
  5-[(5-phospho-1-deoxy-D-ribulos-1-ylimino)methylamino]-1-(5-phospho-beta-D-ribosyl)imidazole-4-carboxamide + L-glutamine = D-erythro-1-(imidazol-4-yl)glycerol 3-phosphate + 5-amino-1-(5-phospho-beta-D-ribosyl)imidazole-4-carboxamide + L-glutamate + H(+) [RHEA:24793]
  L-glutamine + H2O = L-glutamate + NH4(+) [RHEA:15889]
Step 6 of 9: imidazoleglycerol-phosphate dehydratase (EC 4.2.1.19). Genes: hisB (TSACC_21327, A0A146G7M7)
  D-erythro-1-(imidazol-4-yl)glycerol 3-phosphate = 3-(imidazol-4-yl)-2-oxopropyl phosphate + H2O [RHEA:11040]
Step 7 of 9: histidinol-phosphate transaminase (EC 2.6.1.9). Genes: hisC (TSACC_3127, A0A146GEK1)
  L-histidinol phosphate + 2-oxoglutarate = 3-(imidazol-4-yl)-2-oxopropyl phosphate + L-glutamate [RHEA:23744]
